PpGpp biosynthesis in Coprobacillus cateniformis

Class: Purine metabolism. Proteins placed by automatic annotation (unreviewed entries).

Sub-pathway: ppGpp from GTP
Step 1 of 2: GTP diphosphokinase (EC 2.7.6.5). Genes: HMPREF9488_02741 (E7GD98)
  GTP + ATP = guanosine 3'-diphosphate 5'-triphosphate + AMP [RHEA:22088]

Not placed at a step:
Other members. Genes: HMPREF9488_00585 (E7G747), HMPREF9488_01816 (E7GAM6), HMPREF9488_02129 (E7GBI8)
